MapMan bin: RNA processing > organelle machinery > pre-mRNA splicing > plastidial RNA splicing > group-II intron splicing > splicing factor (THA8)
Species: Aegilops tauschii
Database: MapMan bin assignment (PLAZA 5.0)
Identifier: 16.11.4.1.1.7
Parent bin: RNA processing > organelle machinery > pre-mRNA splicing > plastidial RNA splicing > group-II intron splicing

Genes assigned to this bin (1):
- AET2Gv20447500
